Galactose metabolism in Anaerostipes caccae L1-92

Class: Carbohydrate metabolism. Proteins placed by automatic annotation (unreviewed entries).

Member: UDP-glucose--hexose-1-phosphate uridylyltransferase (EC 2.7.7.12). Genes: galT (ANACAC_01000, B0MBH9)
  alpha-D-galactose 1-phosphate + UDP-alpha-D-glucose = alpha-D-glucose 1-phosphate + UDP-alpha-D-galactose [RHEA:13989]
Member: UDP-glucose 4-epimerase (EC 5.1.3.2). Genes: galE (ANACAC_00999, B0MBH8)
  UDP-alpha-D-glucose = UDP-alpha-D-galactose [RHEA:22168]
